# Cationic antimicrobial peptide (CAMP) resistance - Limnohabitans sp. 63ED37-2
KEGG pathway lih01503
Organism: Limnohabitans sp. 63ED37-2 (Prokaryotes > Bacteria > Betaproteobacteria > Limnohabitans)
The steps and any description are KEGG's general ones. This genome's genes are matched to them by orthology.
Class: Human Diseases > Drug resistance: antimicrobial

## Interactions and regulation (reference wiring, genes placed by orthology)
  Key: -> activation, -| inhibition, => induced expression, =| repressed expression, --- binding, -+- dissociation, ..> indirect effect, -/- lost interaction, ... state change.
  mprA_1 => amiC_2; mucD; dsbA; ppiA
  ttgG group (ttgG, cnrB_1, mdtA_2, cnrB_2) --- mdtC_1 group (mdtC_1, mdtC_2, bepE, swrC)
  the complex of ttgG group + mdtC_1 group --- tolC_1/tolC_2
  lpxA -> KDO2-lipid A

## Genes
  eptA (L63ED372_01161): Phosphoethanolamine transferase EptA [K03760; EC 2.7.8.43]
  mprA_1 (L63ED372_01758): Response regulator MprA [K07662]
  amiC_2 (L63ED372_01681): N-acetylmuramoyl-L-alanine amidase AmiC precursor [K01448; EC 3.5.1.28]
  mucD (L63ED372_00821): putative periplasmic serine endoprotease DegP-like precursor [K04771; EC 3.4.21.107]
  dsbA (L63ED372_00072): Thiol:disulfide interchange protein DsbA precursor [K03673; EC 1.8.4.15]
  ppiA (L63ED372_01638): Peptidyl-prolyl cis-trans isomerase A precursor [K03767; EC 5.2.1.8]
  ttgG (L63ED372_00535): Toluene efflux pump periplasmic linker protein TtgG precursor [K03585]
  cnrB_1 (L63ED372_00877): Nickel and cobalt resistance protein CnrB [K03585]
  mdtA_2 (L63ED372_02020): Multidrug resistance protein MdtA precursor [K03585]
  cnrB_2 (L63ED372_03021): Nickel and cobalt resistance protein CnrB [K03585]
  mdtC_1 (L63ED372_00536): Multidrug resistance protein MdtC [K18138]
  mdtC_2 (L63ED372_00876): Multidrug resistance protein MdtC [K18138]
  bepE (L63ED372_02019): Efflux pump membrane transporter BepE [K18138]
  swrC (L63ED372_03022): Swarming motility protein SwrC [K18138]
  tolC_1 (L63ED372_00538): Outer membrane protein TolC precursor [K12340]
  tolC_2 (L63ED372_00873): Outer membrane protein TolC precursor [K12340]
  lpxA (L63ED372_01547): Acyl-[acyl-carrier-protein]--UDP-N-acetylglucosamine O-acyltransferase [K00677; EC 2.3.1.129]
